EMBL GEMs Pseudoxanthomonas indica P15: Cell Envelope Biosynthesis
Organism: Pseudoxanthomonas indica P15
99 reactions and 43 genes.
The model file names no subsystems; reactions are grouped by the subsystem or pathway that their identifiers have in BiGG, VMH, KEGG or MetaCyc, so a group may be only a fragment of its pathway.

- Acetoacetyl-ACP + H+ + Nicotinamide adenine dinucleotide phosphate - reduced <=> (3R)-3-Hydroxyacyl-[acyl-carrier protein] + Nicotinamide adenine dinucleotide phosphate in the cytosol. 3-oxoacyl-[acyl-carrier-protein] reductase (n-C4:0) (EC 1.1.1.100), encoded by WP_079722780.1 or WP_079724059.1 or WP_079725380.1 or WP_079725430.1 or WP_079725551.1.
- (3R)-3-Hydroxyacyl-[acyl-carrier protein] => But-2-enoyl-[acyl-carrier protein] + H2O in the cytosol. 3-hydroxyacyl-[acyl-carrier-protein] dehydratase (n-C4:0) (EC 4.2.1.58), encoded by WP_079722919.1 or WP_079722978.1.
- But-2-enoyl-[acyl-carrier protein] + H+ + Nicotinamide adenine dinucleotide - reduced => Butyryl-ACP (n-C4:0ACP) + Nicotinamide adenine dinucleotide in the cytosol. Enoyl-[acyl-carrier-protein] reductase (NADH) (n-C4:0) (EC 2.3.1.-), encoded by WP_079725384.1.
- Butyryl-ACP (n-C4:0ACP) + H+ + Malonyl-[acyl-carrier protein] => 3-Oxohexanoyl-[acyl-carrier protein] + Acyl carrier protein + CO2 in the cytosol. 3-oxoacyl-[acyl-carrier-protein] synthase (n-C6:0) (EC 2.3.1.86), encoded by WP_079722525.1 or WP_079722528.1 or WP_079722918.1 or WP_079724252.1 or WP_079725433.1.
- 3-Oxohexanoyl-[acyl-carrier protein] + H+ + Nicotinamide adenine dinucleotide phosphate - reduced <=> (R)-3-Hydroxyhexanoyl-[acyl-carrier protein] + Nicotinamide adenine dinucleotide phosphate in the cytosol. 3-oxoacyl-[acyl-carrier-protein] reductase (n-C6:0) (EC 2.3.1.86), encoded by WP_079722780.1 or WP_079724059.1 or WP_079725380.1 or WP_079725430.1 or WP_079725551.1.
- (R)-3-Hydroxyhexanoyl-[acyl-carrier protein] => H2O + Trans-Hex-2-enoyl-[acyl-carrier protein] in the cytosol. 3-hydroxyacyl-[acyl-carrier-protein] dehydratase (n-C6:0) (EC 4.2.1.59), encoded by WP_079722919.1 or WP_079722978.1.
- H+ + Nicotinamide adenine dinucleotide - reduced + Trans-Hex-2-enoyl-[acyl-carrier protein] => Hexanoyl-ACP (n-C6:0ACP) + Nicotinamide adenine dinucleotide in the cytosol. Enoyl-[acyl-carrier-protein] reductase (NADH) (n-C6:0) (EC 2.3.1.-), encoded by WP_079725384.1.
- H+ + Hexanoyl-ACP (n-C6:0ACP) + Malonyl-[acyl-carrier protein] => 3-Oxooctanoyl-[acyl-carrier protein] + Acyl carrier protein + CO2 in the cytosol. 3-oxoacyl-[acyl-carrier-protein] synthase (n-C8:0) (EC 2.3.1.86), encoded by WP_079722525.1 or WP_079722528.1 or WP_079722918.1 or WP_079724252.1 or WP_079725433.1.
- 3-Oxooctanoyl-[acyl-carrier protein] + H+ + Nicotinamide adenine dinucleotide phosphate - reduced <=> (R)-3-Hydroxyoctanoyl-[acyl-carrier protein] + Nicotinamide adenine dinucleotide phosphate in the cytosol. 3-oxoacyl-[acyl-carrier-protein] reductase (n-C8:0) (EC 2.3.1.86), encoded by WP_079722780.1 or WP_079724059.1 or WP_079725380.1 or WP_079725430.1 or WP_079725551.1.
- (R)-3-Hydroxyoctanoyl-[acyl-carrier protein] => H2O + Trans-Oct-2-enoyl-[acyl-carrier protein] in the cytosol. 3-hydroxyacyl-[acyl-carrier-protein] dehydratase (n-C8:0) (EC 4.2.1.59), encoded by WP_079722919.1 or WP_079722978.1.
- H+ + Nicotinamide adenine dinucleotide - reduced + Trans-Oct-2-enoyl-[acyl-carrier protein] => Nicotinamide adenine dinucleotide + Octanoyl-ACP (n-C8:0ACP) in the cytosol. Enoyl-[acyl-carrier-protein] reductase (NADH) (n-C8:0) (EC 2.3.1.-), encoded by WP_079725384.1.
- H+ + Malonyl-[acyl-carrier protein] + Octanoyl-ACP (n-C8:0ACP) => 3-Oxodecanoyl-[acyl-carrier protein] + Acyl carrier protein + CO2 in the cytosol. 3-oxoacyl-[acyl-carrier-protein] synthase (n-C10:0) (EC 2.3.1.86), encoded by WP_079722525.1 or WP_079722528.1 or WP_079722918.1 or WP_079724252.1 or WP_079725433.1.
- 3-Oxodecanoyl-[acyl-carrier protein] + H+ + Nicotinamide adenine dinucleotide phosphate - reduced <=> (R)-3-Hydroxydecanoyl-[acyl-carrier protein] + Nicotinamide adenine dinucleotide phosphate in the cytosol. 3-oxoacyl-[acyl-carrier-protein] reductase (n-C10:0) (EC 2.3.1.86), encoded by WP_079722780.1 or WP_079724059.1 or WP_079725380.1 or WP_079725430.1 or WP_079725551.1.
- (R)-3-Hydroxydecanoyl-[acyl-carrier protein] => H2O + Trans-Dec-2-enoyl-[acyl-carrier protein] in the cytosol. 3-hydroxyacyl-[acyl-carrier-protein] dehydratase (n-C10:0) (EC 4.2.1.59), encoded by WP_079722919.1 or WP_079722978.1.
- H+ + Nicotinamide adenine dinucleotide - reduced + Trans-Dec-2-enoyl-[acyl-carrier protein] => Decanoyl-ACP (n-C10:0ACP) + Nicotinamide adenine dinucleotide in the cytosol. Enoyl-[acyl-carrier-protein] reductase (NADH) (n-C10:0) (EC 2.3.1.-), encoded by WP_079725384.1.
- Decanoyl-ACP (n-C10:0ACP) + H+ + Malonyl-[acyl-carrier protein] => 3-Oxododecanoyl-[acyl-carrier protein] + Acyl carrier protein + CO2 in the cytosol. 3-oxoacyl-[acyl-carrier-protein] synthase (n-C12:0) (EC 2.3.1.86), encoded by WP_079722525.1 or WP_079722528.1 or WP_079722918.1 or WP_079724252.1 or WP_079725433.1.
- 3-Oxododecanoyl-[acyl-carrier protein] + H+ + Nicotinamide adenine dinucleotide phosphate - reduced <=> (R)-3-Hydroxydodecanoyl-[acyl-carrier protein] + Nicotinamide adenine dinucleotide phosphate in the cytosol. 3-oxoacyl-[acyl-carrier-protein] reductase (n-C12:0) (EC 2.3.1.86), encoded by WP_079722780.1 or WP_079724059.1 or WP_079725380.1 or WP_079725430.1 or WP_079725551.1.
- (R)-3-Hydroxydodecanoyl-[acyl-carrier protein] => H2O + Trans-Dodec-2-enoyl-[acyl-carrier protein] in the cytosol. 3-hydroxyacyl-[acyl-carrier-protein] dehydratase (n-C12:0) (EC 4.2.1.59), encoded by WP_079722919.1 or WP_079722978.1.
- H+ + Nicotinamide adenine dinucleotide - reduced + Trans-Dodec-2-enoyl-[acyl-carrier protein] => Dodecanoyl-ACP (n-C12:0ACP) + Nicotinamide adenine dinucleotide in the cytosol. Enoyl-[acyl-carrier-protein] reductase (NADH) (n-C12:0) (EC 2.3.1.-), encoded by WP_079725384.1.
- Dodecanoyl-ACP (n-C12:0ACP) + H+ + Malonyl-[acyl-carrier protein] => 3-Oxotetradecanoyl-[acyl-carrier protein] + Acyl carrier protein + CO2 in the cytosol. 3-oxoacyl-[acyl-carrier-protein] synthase (n-C14:0) (EC 2.3.1.86), encoded by WP_079722525.1 or WP_079722528.1 or WP_079722918.1 or WP_079724252.1 or WP_079725433.1.
- 3-Oxotetradecanoyl-[acyl-carrier protein] + H+ + Nicotinamide adenine dinucleotide phosphate - reduced <=> (R)-3-Hydroxytetradecanoyl-[acyl-carrier protein] + Nicotinamide adenine dinucleotide phosphate in the cytosol. 3-oxoacyl-[acyl-carrier-protein] reductase (n-C14:0) (EC 2.3.1.86), encoded by WP_079722780.1 or WP_079724059.1 or WP_079725380.1 or WP_079725430.1 or WP_079725551.1.
- (R)-3-Hydroxytetradecanoyl-[acyl-carrier protein] => H2O + Trans-Tetradec-2-enoyl-[acyl-carrier protein] in the cytosol. 3-hydroxyacyl-[acyl-carrier-protein] dehydratase (n-C14:0) (EC 4.2.1.59), encoded by WP_079722919.1 or WP_079722978.1.
- H+ + Nicotinamide adenine dinucleotide - reduced + Trans-Tetradec-2-enoyl-[acyl-carrier protein] => Myristoyl-ACP (n-C14:0ACP) + Nicotinamide adenine dinucleotide in the cytosol. Enoyl-[acyl-carrier-protein] reductase (NADH) (n-C14:0) (EC 2.3.1.-), encoded by WP_079725384.1.
- H+ + Malonyl-[acyl-carrier protein] + Myristoyl-ACP (n-C14:0ACP) => 3-Oxohexadecanoyl-[acyl-carrier protein] + Acyl carrier protein + CO2 in the cytosol. 3-oxoacyl-[acyl-carrier-protein] synthase (n-C16:0) (EC 2.3.1.86), encoded by WP_079722525.1 or WP_079722528.1 or WP_079722918.1 or WP_079724252.1 or WP_079725433.1.
- 3-Oxohexadecanoyl-[acyl-carrier protein] + H+ + Nicotinamide adenine dinucleotide phosphate - reduced <=> R-3-hydroxypalmitoyl-[acyl-carrier protein] + Nicotinamide adenine dinucleotide phosphate in the cytosol. 3-oxoacyl-[acyl-carrier-protein] reductase (n-C16:0) (EC 2.3.1.86), encoded by WP_079722780.1 or WP_079724059.1 or WP_079725380.1 or WP_079725430.1 or WP_079725551.1.
- R-3-hydroxypalmitoyl-[acyl-carrier protein] => H2O + Trans-Hexadec-2-enoyl-[acyl-carrier protein] in the cytosol. 3-hydroxyacyl-[acyl-carrier-protein] dehydratase (n-C16:0) (EC 4.2.1.59), encoded by WP_079722919.1 or WP_079722978.1.
- H+ + Nicotinamide adenine dinucleotide - reduced + Trans-Hexadec-2-enoyl-[acyl-carrier protein] => Nicotinamide adenine dinucleotide + Palmitoyl-ACP (n-C16:0ACP) in the cytosol. Enoyl-[acyl-carrier-protein] reductase (NADH) (n-C16:0) (EC 1.3.1.9), encoded by WP_079725384.1.
- H+ + Malonyl-[acyl-carrier protein] + Palmitoyl-ACP (n-C16:0ACP) => 3-Oxooctadecanoyl-[acyl-carrier protein] + Acyl carrier protein + CO2 in the cytosol. 3-oxoacyl-[acyl-carrier-protein] synthase (n-C18:0) (EC 2.3.1.41), encoded by WP_079722525.1 or WP_079722528.1 or WP_079722918.1 or WP_079724252.1 or WP_079725433.1.
- 3-Oxooctadecanoyl-[acyl-carrier protein] + H+ + Nicotinamide adenine dinucleotide phosphate - reduced <=> (R)-3-Hydroxyoctadecanoyl-[acyl-carrier protein] + Nicotinamide adenine dinucleotide phosphate in the cytosol. 3-oxoacyl-[acyl-carrier-protein] reductase (n-C18:0) (EC 1.1.1.100), encoded by WP_079722780.1 or WP_079724059.1 or WP_079725380.1 or WP_079725430.1 or WP_079725551.1.
- (R)-3-Hydroxyoctadecanoyl-[acyl-carrier protein] => H2O + Trans-octadec-2-enoyl-[acyl-carrier protein] in the cytosol. 3-hydroxyacyl-[acyl-carrier-protein] dehydratase (n-C18:0) (EC 4.2.1.61), encoded by WP_079722919.1 or WP_079722978.1.
- H+ + Nicotinamide adenine dinucleotide - reduced + Trans-octadec-2-enoyl-[acyl-carrier protein] => Nicotinamide adenine dinucleotide + Octadecanoyl-ACP (n-C18:0ACP) in the cytosol. Enoyl-[acyl-carrier-protein] reductase (NADH) (n-C18:0) (EC 1.3.1.9), encoded by WP_079725384.1.
- Acyl carrier protein + ATP + Tetradecanoate (n-C14:0) => AMP + Myristoyl-ACP (n-C14:0ACP) + Diphosphate in the cytosol. Acyl-[acyl-carrier-protein] synthetase (n-C14:0) (EC 6.2.1.20), encoded by WP_079724646.1 or (WP_079722540.1 and WP_079725431.1).
- Acyl carrier protein + ATP + Tetradecenoate (n-C14:1) => AMP + Diphosphate + Cis-tetradec-7-enoyl-[acyl-carrier protein] (n-C14:1) in the cytosol. Acyl-[acyl-carrier-protein] synthetase  (n-C14:1) (EC 6.2.1.20), encoded by WP_079724646.1 or (WP_079722540.1 and WP_079725431.1).
- H+ + Malonyl-[acyl-carrier protein] + Cis-tetradec-7-enoyl-[acyl-carrier protein] (n-C14:1) => 3-oxo-cis-palm-9-eoyl-[acyl-carrier protein] + Acyl carrier protein + CO2 in the cytosol. 3-oxoacyl-[acyl-carrier-protein] synthase (n-C16:1) (EC 2.3.1.41), encoded by WP_079722525.1 or WP_079722528.1 or WP_079722918.1 or WP_079724252.1 or WP_079725433.1.
- 3-oxo-cis-palm-9-eoyl-[acyl-carrier protein] + H+ + Nicotinamide adenine dinucleotide phosphate - reduced => (R)-3-hydroxy-cis-palm-9-eoyl-[acyl-carrier protein] + Nicotinamide adenine dinucleotide phosphate in the cytosol. 3-oxoacyl-[acyl-carrier-protein] reductase (n-C16:1) (EC 1.1.1.100), encoded by WP_079722780.1 or WP_079724059.1 or WP_079725380.1 or WP_079725430.1 or WP_079725551.1.
- (R)-3-hydroxy-cis-palm-9-eoyl-[acyl-carrier protein] => H2O + Trans-3-cis-9-palmitoleoyl-[acyl-carrier protein] in the cytosol. 3-hydroxyacyl-[acyl-carrier-protein] dehydratase (n-C16:1) (EC 4.2.1.61), encoded by WP_079722919.1 or WP_079722978.1.
- H+ + Nicotinamide adenine dinucleotide - reduced + Trans-3-cis-9-palmitoleoyl-[acyl-carrier protein] => Cis-hexadec-9-enoyl-[acyl-carrier protein] (n-C16:1) + Nicotinamide adenine dinucleotide in the cytosol. Enoyl-[acyl-carrier-protein] reductase (NADH) (n-C16:1) (EC 1.3.1.9), encoded by WP_079725384.1.
- H+ + Cis-hexadec-9-enoyl-[acyl-carrier protein] (n-C16:1) + Malonyl-[acyl-carrier protein] => 3-oxo-cis-vacc-11-enoyl-[acyl-carrier protein] + Acyl carrier protein + CO2 in the cytosol. 3-oxoacyl-[acyl-carrier-protein] synthase (n-C18:1) (EC 2.3.1.179), encoded by WP_079722525.1 or WP_079722528.1 or WP_079722918.1 or WP_079724252.1 or WP_079725433.1.
- 3-oxo-cis-vacc-11-enoyl-[acyl-carrier protein] + H+ + Nicotinamide adenine dinucleotide phosphate - reduced => (R)-3-hydroxy-cis-vacc-11-enoyl-[acyl-carrier protein] + Nicotinamide adenine dinucleotide phosphate in the cytosol. 3-oxoacyl-[acyl-carrier-protein] reductase (n-C18:1) (EC 1.1.1.100), encoded by WP_079722780.1 or WP_079724059.1 or WP_079725380.1 or WP_079725430.1 or WP_079725551.1.
- (R)-3-hydroxy-cis-vacc-11-enoyl-[acyl-carrier protein] => H2O + Trans-3-cis-11-vacceoyl-[acyl-carrier protein] in the cytosol. 3-hydroxyacyl-[acyl-carrier-protein] dehydratase (n-C18:1) (EC 4.2.1.61), encoded by WP_079722919.1 or WP_079722978.1.
- H+ + Nicotinamide adenine dinucleotide - reduced + Trans-3-cis-11-vacceoyl-[acyl-carrier protein] => Nicotinamide adenine dinucleotide + Cis-octadec-11-enoyl-[acyl-carrier protein] (n-C18:1) in the cytosol. Enoyl-[acyl-carrier-protein] reductase (NADH) (n-C18:1) (EC 1.3.1.9), encoded by WP_079725384.1.
- Acyl carrier protein + ATP + Hexadecanoate (n-C16:0) => AMP + Palmitoyl-ACP (n-C16:0ACP) + Diphosphate in the cytosol. Acyl-[acyl-carrier-protein] synthetase  (n-C16:0) (EC 6.2.1.20), encoded by WP_079724646.1 or (WP_079722540.1 and WP_079725431.1).
- Acyl carrier protein + ATP + Hexadecenoate (n-C16:1) => AMP + Cis-hexadec-9-enoyl-[acyl-carrier protein] (n-C16:1) + Diphosphate in the cytosol. Acyl-[acyl-carrier-protein] synthetase  (n-C16:1), encoded by WP_079724646.1 or (WP_079722540.1 and WP_079725431.1).
- Acyl carrier protein + ATP + Octadecenoate (n-C18:1) => AMP + Cis-octadec-11-enoyl-[acyl-carrier protein] (n-C18:1) + Diphosphate in the cytosol. Acyl-[acyl-carrier-protein] synthetase  (n-C18:1), encoded by WP_079724646.1 or (WP_079722540.1 and WP_079725431.1).
- Acyl carrier protein + ATP + Octadecanoate (n-C18:0) => AMP + Octadecanoyl-ACP (n-C18:0ACP) + Diphosphate in the cytosol. Acyl-[acyl-carrier-protein] synthetase  (n-C18:0) (EC 6.2.1.20), encoded by WP_079724646.1 or (WP_079722540.1 and WP_079725431.1).
- Acyl carrier protein + ATP + Dodecanoate (n-C12:0) => AMP + Dodecanoyl-ACP (n-C12:0ACP) + Diphosphate in the cytosol. Acyl-[acyl-carrier-protein] synthetase  (n-C12:0) (EC 6.2.1.), encoded by WP_079724646.1 or (WP_079722540.1 and WP_079725431.1).
- Acyl carrier protein + ATP + Decanoate (n-C10:0) => AMP + Decanoyl-ACP (n-C10:0ACP) + Diphosphate in the cytosol. Acyl-[acyl-carrier-protein] synthetase  (n-C10:0) (EC 6.2.1.20), encoded by WP_079724646.1 or (WP_079722540.1 and WP_079725431.1).
- Acyl carrier protein + ATP + Octanoate (n-C8:0) => AMP + Octanoyl-ACP (n-C8:0ACP) + Diphosphate in the cytosol. Acyl-[acyl-carrier-protein] synthetase  (n-C8:0) (EC 6.2.1.), encoded by WP_079724646.1 or (WP_079722540.1 and WP_079725431.1).
- Trans-Dec-2-enoyl-[acyl-carrier protein] <=> Cis-dec-3-enoyl-[acyl-carrier protein] (n-C10:1) in the cytosol. Trans-2-decenoyl-ACP isomerase, encoded by WP_079722919.1 or WP_079722978.1.
- Cis-dec-3-enoyl-[acyl-carrier protein] (n-C10:1) + H+ + Malonyl-[acyl-carrier protein] => 3-oxo-cis-dodec-5-enoyl-[acyl-carrier protein] + Acyl carrier protein + CO2 in the cytosol. 3-oxoacyl-[acyl-carrier-protein] synthase (n-C12:1) (EC 2.3.1.41), encoded by WP_079722525.1 or WP_079722528.1 or WP_079722918.1 or WP_079724252.1 or WP_079725433.1.
- 3-oxo-cis-dodec-5-enoyl-[acyl-carrier protein] + H+ + Nicotinamide adenine dinucleotide phosphate - reduced => (R)-3-hydroxy-cis-dodec-5-enoyl-[acyl-carrier protein] + Nicotinamide adenine dinucleotide phosphate in the cytosol. 3-oxoacyl-[acyl-carrier-protein] reductase (n-C12:1) (EC 1.1.1.100), encoded by WP_079722780.1 or WP_079724059.1 or WP_079725380.1 or WP_079725430.1 or WP_079725551.1.
- (R)-3-hydroxy-cis-dodec-5-enoyl-[acyl-carrier protein] => H2O + Trans-3-cis-5-dodecenoyl-[acyl-carrier protein] in the cytosol. 3-hydroxyacyl-[acyl-carrier-protein] dehydratase (n-C12:1) (EC 4.2.1.61), encoded by WP_079722919.1 or WP_079722978.1.
- H+ + Nicotinamide adenine dinucleotide - reduced + Trans-3-cis-5-dodecenoyl-[acyl-carrier protein] => Cis-dodec-5-enoyl-[acyl-carrier protein] (n-C12:1) + Nicotinamide adenine dinucleotide in the cytosol. Enoyl-[acyl-carrier-protein] reductase (NADH) (n-C12:1) (EC 1.3.1.9), encoded by WP_079725384.1.
- Cis-dodec-5-enoyl-[acyl-carrier protein] (n-C12:1) + H+ + Malonyl-[acyl-carrier protein] => 3-oxo-cis-myristol-7-eoyl-[acyl-carrier protein] + Acyl carrier protein + CO2 in the cytosol. 3-oxoacyl-[acyl-carrier-protein] synthase (n-C14:1) (EC 2.3.1.41), encoded by WP_079722525.1 or WP_079722528.1 or WP_079722918.1 or WP_079724252.1 or WP_079725433.1.
- 3-oxo-cis-myristol-7-eoyl-[acyl-carrier protein] + H+ + Nicotinamide adenine dinucleotide phosphate - reduced => (R)-3-hydroxy-cis-myristol-7-eoyl-[acyl-carrier protein] + Nicotinamide adenine dinucleotide phosphate in the cytosol. 3-oxoacyl-[acyl-carrier-protein] reductase (n-C14:1) (EC 1.1.1.100), encoded by WP_079722780.1 or WP_079724059.1 or WP_079725380.1 or WP_079725430.1 or WP_079725551.1.
- (R)-3-hydroxy-cis-myristol-7-eoyl-[acyl-carrier protein] => H2O + Trans-3-cis-7-myristoleoyl-[acyl-carrier protein] in the cytosol. 3-hydroxyacyl-[acyl-carrier-protein] dehydratase (n-C14:1) (EC 4.2.1.61), encoded by WP_079722919.1 or WP_079722978.1.
- H+ + Nicotinamide adenine dinucleotide - reduced + Trans-3-cis-7-myristoleoyl-[acyl-carrier protein] => Nicotinamide adenine dinucleotide + Cis-tetradec-7-enoyl-[acyl-carrier protein] (n-C14:1) in the cytosol. Enoyl-[acyl-carrier-protein] reductase (NADH) (n-C14:1) (EC 1.3.1.9), encoded by WP_079725384.1.
- 2 D-Alanine + ATP <=> ADP + D-Alanyl-D-alanine + H+ + Phosphate in the cytosol. D-alanine-D-alanine ligase (reversible) (EC 6.3.2.4), encoded by WP_079724823.1.
- D-Alanyl-D-alanine + ATP + UDP-N-acetylmuramoyl-L-alanyl-D-gamma-glutamyl-meso-2,6-diaminopimelate => ADP + H+ + Phosphate + UDP-N-acetylmuramoyl-L-alanyl-D-glutamyl-meso-2,6-diaminopimeloyl-D-alanyl-D-alanine in the cytosol. UDP-N-acetylmuramoyl-L-alanyl-D-glutamyl-meso-2,6-diaminopimeloyl-D-alanyl-D-alanine synthetase (EC 6.3.2.10), encoded by WP_079724818.1.
- Undecaprenyl phosphate + UDP-N-acetylmuramoyl-L-alanyl-D-glutamyl-meso-2,6-diaminopimeloyl-D-alanyl-D-alanine => Undecaprenyl-diphospho-N-acetylmuramoyl-L-alanyl-D-glutamyl-meso-2,6-diaminopimeloyl-D-alanyl-D-alanine + UMP in the cytosol. Phospho-N-acetylmuramoyl-pentapeptide-transferase (meso-2,6-diaminopimelate) (EC 2.7.8.13), encoded by WP_079724819.1.
- UDP-N-acetyl-D-glucosamine + Undecaprenyl-diphospho-N-acetylmuramoyl-L-alanyl-D-glutamyl-meso-2,6-diaminopimeloyl-D-alanyl-D-alanine => H+ + Undecaprenyl-diphospho-N-acetylmuramoyl-(N-acetylglucosamine)-L-ala-D-glu-meso-2,6-diaminopimeloyl-D-ala-D-ala + UDP in the cytosol. UDP-N-acetylglucosamine-N-acetylmuramyl-(pentapeptide)pyrophosphoryl-undecaprenol N-acetylglucosamine transferase (EC 2.4.1.227), encoded by WP_079724821.1.
- ATP [cytosol] + Coenzyme A [cytosol] + Decanoate (n-C10:0) [periplasm] + H+ [periplasm] => AMP [cytosol] + Decanoyl-CoA (n-C10:0CoA) [cytosol] + H+ [cytosol] + Diphosphate [cytosol]. Fatty-acid-CoA ligase (decanoate transport via vectoral Co-A coupling), encoded by WP_079726074.1.
- Decanoyl-CoA (n-C10:0CoA) + H2O => Coenzyme A + Decanoate (n-C10:0) + H+ in the cytosol. Fatty-acid-CoA thioesterase (decanoate) (EC 3.1.2.2), encoded by WP_079725247.1.
- ATP [cytosol] + Coenzyme A [cytosol] + Dodecanoate (n-C12:0) [periplasm] + H+ [periplasm] => AMP [cytosol] + Dodecanoyl-CoA (n-C12:0CoA) [cytosol] + H+ [cytosol] + Diphosphate [cytosol]. Fatty-acid-CoA ligase (dodecanoate transport via vectoral Co-A coupling), encoded by WP_079726074.1.
- Dodecanoyl-CoA (n-C12:0CoA) + H2O => Coenzyme A + Dodecanoate (n-C12:0) + H+ in the cytosol. Fatty-acid-CoA thioesterase (dodecanoate) (EC 3.1.2.2), encoded by WP_079725247.1.
- ATP [cytosol] + Coenzyme A [cytosol] + H+ [periplasm] + Tetradecanoate (n-C14:0) [periplasm] => AMP [cytosol] + H+ [cytosol] + Diphosphate [cytosol] + Tetradecanoyl-CoA (n-C14:0CoA) [cytosol]. Fatty-acid-CoA ligase (tetradecanoate transport via vectoral Co-A coupling), encoded by WP_079726074.1.
- H2O + Tetradecanoyl-CoA (n-C14:0CoA) => Coenzyme A + H+ + Tetradecanoate (n-C14:0) in the cytosol. Fatty-acid-CoA thioesterase (tetradecanoate) (EC 3.1.2.2), encoded by WP_079725181.1 or WP_079725247.1.
- ATP [cytosol] + Coenzyme A [cytosol] + H+ [periplasm] + Tetradecenoate (n-C14:1) [periplasm] => AMP [cytosol] + H+ [cytosol] + Diphosphate [cytosol] + Tetradecenoyl-CoA (n-C14:1CoA) [cytosol]. Fatty-acid-CoA ligase (tetradecenoate transport via vectoral Co-A coupling), encoded by WP_079726074.1.
- H2O + Tetradecenoyl-CoA (n-C14:1CoA) => Coenzyme A + H+ + Tetradecenoate (n-C14:1) in the cytosol. Fatty-acid-CoA thioesterase (tetradecenoate), encoded by WP_079725247.1.
- ATP [cytosol] + Coenzyme A [cytosol] + H+ [periplasm] + Hexadecanoate (n-C16:0) [periplasm] => AMP [cytosol] + H+ [cytosol] + Palmitoyl-CoA (n-C16:0CoA) [cytosol] + Diphosphate [cytosol]. Fatty-acid-CoA ligase (hexadecanoate transport via vectoral Co-A coupling), encoded by WP_079726074.1.
- H2O + Palmitoyl-CoA (n-C16:0CoA) => Coenzyme A + H+ + Hexadecanoate (n-C16:0) in the cytosol. Fatty-acid-CoA thioesterase (hexadecanoate) (EC 3.1.2.22), encoded by WP_079725181.1 or WP_079725247.1.
- ATP [cytosol] + Coenzyme A [cytosol] + H+ [periplasm] + Hexadecenoate (n-C16:1) [periplasm] => AMP [cytosol] + H+ [cytosol] + Hexadecenoyl-CoA (n-C16:1CoA) [cytosol] + Diphosphate [cytosol]. Fatty-acid-CoA ligase (hexadecenoate transport via vectoral Co-A coupling), encoded by WP_079726074.1.
- H2O + Hexadecenoyl-CoA (n-C16:1CoA) => Coenzyme A + H+ + Hexadecenoate (n-C16:1) in the cytosol. Fatty-acid-CoA thioesterase (hexadecenoate), encoded by WP_079725181.1 or WP_079725247.1.
- ATP [cytosol] + Coenzyme A [cytosol] + H+ [periplasm] + Octadecanoate (n-C18:0) [periplasm] => AMP [cytosol] + H+ [cytosol] + Diphosphate [cytosol] + Stearoyl-CoA (n-C18:0CoA) [cytosol]. Fatty-acid-CoA ligase (octadecanoate transport via vectoral Co-A coupling), encoded by WP_079726074.1.
- H2O + Stearoyl-CoA (n-C18:0CoA) => Coenzyme A + H+ + Octadecanoate (n-C18:0) in the cytosol. Fatty-acid-CoA thioesterase (octadecanoate) (EC 3.1.2.2), encoded by WP_079725247.1.
- ATP [cytosol] + Coenzyme A [cytosol] + H+ [periplasm] + Octadecenoate (n-C18:1) [periplasm] => AMP [cytosol] + H+ [cytosol] + Octadecenoyl-CoA (n-C18:1CoA) [cytosol] + Diphosphate [cytosol]. Fatty-acid-CoA ligase (octadecenoate transport via vectoral Co-A coupling), encoded by WP_079726074.1.
- H2O + Octadecenoyl-CoA (n-C18:1CoA) => Coenzyme A + H+ + Octadecenoate (n-C18:1) in the cytosol. Fatty-acid-CoA thioesterase (octadecenoate), encoded by WP_079725247.1.
- ATP [cytosol] + Coenzyme A [cytosol] + H+ [periplasm] + Hexanoate (n-C6:0) [periplasm] => AMP [cytosol] + H+ [cytosol] + Hexanoyl-CoA (n-C6:0CoA) [cytosol] + Diphosphate [cytosol]. Fatty-acid-CoA ligase (hexanoate transport via vectoral Co-A coupling), encoded by WP_079726074.1.
- H2O + Hexanoyl-CoA (n-C6:0CoA) => Coenzyme A + H+ + Hexanoate (n-C6:0) in the cytosol. Fatty-acid-CoA thioesterase (hexanoate), encoded by WP_079725247.1.
- ATP [cytosol] + Coenzyme A [cytosol] + H+ [periplasm] + Octanoate (n-C8:0) [periplasm] => AMP [cytosol] + H+ [cytosol] + Octanoyl-CoA (n-C8:0CoA) [cytosol] + Diphosphate [cytosol]. Fatty-acid-CoA ligase (octanoate transport via vectoral Co-A coupling), encoded by WP_079726074.1.
- H2O + Octanoyl-CoA (n-C8:0CoA) => Coenzyme A + H+ + Octanoate (n-C8:0) in the cytosol. Fatty-acid-CoA thioesterase (octanoate), encoded by WP_079725247.1.
- Acetyl-CoA + D-Glucosamine 1-phosphate => N-Acetyl-D-glucosamine 1-phosphate + Coenzyme A + H+ in the cytosol. Glucosamine-1-phosphate N-acetyltransferase (EC 2.3.1.157), encoded by WP_079723680.1.
- N-Acetyl-D-glucosamine 1-phosphate + H+ + UTP => Diphosphate + UDP-N-acetyl-D-glucosamine in the cytosol. UDP-N-acetylglucosamine diphosphorylase (EC 2.7.7.23), encoded by WP_079723680.1.
- Phosphoenolpyruvate + UDP-N-acetyl-D-glucosamine => Phosphate + UDP-N-acetyl-3-O-(1-carboxyvinyl)-D-glucosamine in the cytosol. UDP-N-acetylglucosamine 1-carboxyvinyltransferase (EC 2.5.1.7), encoded by WP_079725005.1.
- H+ + Nicotinamide adenine dinucleotide phosphate - reduced + UDP-N-acetyl-3-O-(1-carboxyvinyl)-D-glucosamine => Nicotinamide adenine dinucleotide phosphate + UDP-N-acetylmuramate in the cytosol. UDP-N-acetylenolpyruvoylglucosamine reductase (EC 1.3.1.98), encoded by WP_079725514.1.
- L-Alanine + ATP + UDP-N-acetylmuramate => ADP + H+ + Phosphate + UDP-N-acetylmuramoyl-L-alanine in the cytosol. UDP-N-acetylmuramoyl-L-alanine synthetase (EC 6.3.2.8), encoded by WP_079724822.1.
- ATP + D-Glutamate + UDP-N-acetylmuramoyl-L-alanine => ADP + H+ + Phosphate + UDP-N-acetylmuramoyl-L-alanyl-D-glutamate in the cytosol. UDP-N-acetylmuramoyl-L-alanyl-D-glutamate synthetase (EC 6.3.2.9), encoded by WP_079725051.1.
- Meso-2,6-Diaminoheptanedioate + ATP + UDP-N-acetylmuramoyl-L-alanyl-D-glutamate => ADP + H+ + Phosphate + UDP-N-acetylmuramoyl-L-alanyl-D-gamma-glutamyl-meso-2,6-diaminopimelate in the cytosol. UDP-N-acetylmuramoyl-L-alanyl-D-glutamyl-meso-2,6-diaminopimelate synthetase (EC 6.3.2.13), encoded by WP_079724817.1.
- D-Glucose 1-phosphate + H+ + UTP => Diphosphate + UDPglucose in the cytosol. UTP-glucose-1-phosphate uridylyltransferase (irreversible) (EC 2.7.7.9), encoded by WP_079725982.1.
- H2O + 2 Nicotinamide adenine dinucleotide + UDPglucose => 3 H+ + 2 Nicotinamide adenine dinucleotide - reduced + UDP-D-glucuronate in the cytosol. UDPglucose 6-dehydrogenase (EC 1.1.1.22), encoded by WP_079722551.1.
- D-Fructose 6-phosphate + L-Glutamine => D-Glucosamine 6-phosphate + L-Glutamate in the cytosol. Glutamine-fructose-6-phosphate transaminase (EC 2.6.1.16), encoded by WP_079723673.1 or WP_079724310.1.
- D-Glucosamine 1-phosphate <=> D-Glucosamine 6-phosphate in the cytosol. Phosphoglucosamine mutase (EC 5.4.2.10), encoded by WP_079722782.1.
- H2O + 1D-myo-Inositol 1-phosphate => Myo-Inositol + Phosphate in the cytosol. Myo-inositol 1-phosphatase (EC 3.1.3.25), encoded by WP_079723025.1 or WP_079724468.1.
- H2O + 0.02 Phosphatidylglycerol (Ecoli) => H+ + 0.36 Hexadecanoate (n-C16:0) + 0.07 Hexadecenoate (n-C16:1) + 0.5 Octadecenoate (n-C18:1) + 0.02 Tetradecanoate (n-C14:0) + 0.05 Tetradecenoate (n-C14:1) + 0.02 Acyl-glycerophosphoglycerol (E.coli) in the cytosol. Phospholipase A (phosphatidylglycerol), encoded by WP_079722702.1.
- H2O + 0.02 Acyl-glycerophosphoglycerol (E.coli) => Glycerophosphoglycerol + H+ + 0.36 Hexadecanoate (n-C16:0) + 0.07 Hexadecenoate (n-C16:1) + 0.5 Octadecenoate (n-C18:1) + 0.02 Tetradecanoate (n-C14:0) + 0.05 Tetradecenoate (n-C14:1) in the cytosol. Lysophospholipase L (acyl-glycerophosphoglycerol), no gene assigned.
- DTDP-4-dehydro-6-deoxy-L-mannose + H+ + Nicotinamide adenine dinucleotide phosphate - reduced => DTDP-L-rhamnose + Nicotinamide adenine dinucleotide phosphate in the cytosol. DTDP-4-dehydrorhamnose reductase (EC 1.1.1.133), encoded by WP_079723205.1 or WP_079725981.1.
- H2O + Undecaprenyl diphosphate => H+ + Phosphate + Undecaprenyl phosphate in the cytosol. Undecaprenyl-diphosphatase, encoded by WP_079724221.1 or WP_079725326.1.
- GDP-D-mannose + H2O => GMP + 2 H+ + D-Mannose 1-phosphate in the cytosol. GDP-mannose phyrophosphatase (EC 3.6.1.21), no gene assigned.
- GDP + H+ + D-Mannose 1-phosphate => GDP-D-mannose + Phosphate in the cytosol. Mannose-1-phosphate guanylyltransferase (GDP) (EC 2.7.7.22), encoded by WP_079724751.1 or WP_079725013.1.

Genes: WP_079722919.1, WP_079722978.1, WP_079722780.1, WP_079724059.1, WP_079725380.1, WP_079725430.1, WP_079725551.1, WP_079722525.1, WP_079722528.1, WP_079722918.1, WP_079724252.1, WP_079725433.1, WP_079724646.1, WP_079722540.1, WP_079725431.1, WP_079724823.1, WP_079725384.1, WP_079725247.1, WP_079725181.1, WP_079726074.1, WP_079723680.1, WP_079725982.1, WP_079723673.1, WP_079724310.1, WP_079724751.1, WP_079725013.1, WP_079723025.1, WP_079724468.1, WP_079724819.1, WP_079722782.1, WP_079722702.1, WP_079723205.1, WP_079725981.1, WP_079724817.1, WP_079725005.1, WP_079724821.1, WP_079725051.1, WP_079724822.1, WP_079725514.1, WP_079724221.1, WP_079725326.1, WP_079722551.1, WP_079724818.1